Terpenoid backbone biosynthesis - Bifidobacterium aquikefiricola
KEGG pathway baqk00900
Organism: Bifidobacterium aquikefiricola (Prokaryotes > Bacteria > Actinomycetota > Bifidobacterium)
Projected from a reference pathway through KEGG orthologs, so not all of it need apply to this organism.
Only part of this genome's gene assignments is listed here.
Class: Metabolism > Metabolism of terpenoids and polyketides

[C10-C20 isoprenoid biosynthesis, bacteria (module M00364, complete in this genome)]
Step 1: Dimethylallyl diphosphate + Isopentenyl diphosphate => Geranyl diphosphate. Dimethylallyl diphosphate + Isopentenyl diphosphate <=> Diphosphate + Geranyl diphosphate (R01658, EC 2.5.1.1). Catalysed by geranylgeranyl diphosphate synthase, type I: QN215_05745.
Step 2: Geranyl diphosphate + Isopentenyl diphosphate => trans,trans-Farnesyl diphosphate. Geranyl diphosphate + Isopentenyl diphosphate <=> Diphosphate + trans,trans-Farnesyl diphosphate (R02003, EC 2.5.1.10). Catalysed by geranylgeranyl diphosphate synthase, type I: QN215_05745.
Step 3: trans,trans-Farnesyl diphosphate + Isopentenyl diphosphate => Geranylgeranyl diphosphate. trans,trans-Farnesyl diphosphate + Isopentenyl diphosphate <=> Diphosphate + Geranylgeranyl diphosphate (R02061, EC 2.5.1.29). Catalysed by geranylgeranyl diphosphate synthase, type I: QN215_05745.

[C5 isoprenoid biosynthesis, mevalonate pathway (module M00095, partly present)]
Step 1: Acetyl-CoA <=> Acetoacetyl-CoA. 2 Acetyl-CoA <=> CoA + Acetoacetyl-CoA (R00238, EC 2.3.1.9). Catalysed by acetyl-CoA C-acetyltransferase: QN215_08420.
Step 2: Acetoacetyl-CoA + Acetyl-CoA => (S)-3-Hydroxy-3-methylglutaryl-CoA. Reaction R01978.
Step 3: (S)-3-Hydroxy-3-methylglutaryl-CoA => (R)-Mevalonate. Reaction R02082.
Step 4: (R)-Mevalonate => (R)-5-Phosphomevalonate. ATP + (R)-Mevalonate <=> ADP + (R)-5-Phosphomevalonate (R02245, EC 2.7.1.36). Catalysed by mevalonate kinase: mvk (QN215_01850).
Step 5: (R)-5-Phosphomevalonate => (R)-5-Diphosphomevalonate. Reaction R03245.
Step 6: (R)-5-Diphosphomevalonate => Isopentenyl diphosphate. ATP + (R)-5-Diphosphomevalonate <=> ADP + Orthophosphate + Isopentenyl diphosphate + CO2 (R01121, EC 4.1.1.33). Catalysed by diphosphomevalonate decarboxylase: mvaD (QN215_01855).
Step 7: Isopentenyl diphosphate <=> Dimethylallyl diphosphate (R01123, EC 5.3.3.2). Catalysed by isopentenyl-diphosphate Delta-isomerase: fni (QN215_01865).

[Modules complete in this genome]
* C10-C20 isoprenoid biosynthesis, bacteria (M00364)
* C10-C20 isoprenoid biosynthesis, archaea (M00365)
